Pathway: Glycolysis / Gluconeogenesis - Haloimpatiens lingqiaonensis
KEGG pathway hlq00010
Organism: Haloimpatiens lingqiaonensis (Prokaryotes > Bacteria > Clostridia > Haloimpatiens)
Projected from a reference pathway through KEGG orthologs, so not all of it need apply to this organism.
Only part of this genome's gene assignments is listed here.
Class: Metabolism > Carbohydrate metabolism

Glycolysis is the process of converting glucose into pyruvate and generating small amounts of ATP (energy) and NADH (reducing power). It is a central pathway that produces important precursor metabolites: six-carbon compounds of glucose-6P and fructose-6P and three-carbon compounds of glycerone-P, glyceraldehyde-3P, glycerate-3P, phosphoenolpyruvate, and pyruvate. Acetyl-CoA, another important precursor metabolite, is produced by oxidative decarboxylation of pyruvate. When the enzyme genes of this pathway are examined in completely sequenced genomes, the reaction steps of three-carbon compounds from glycerone-P to pyruvate form a conserved core module, which is found in almost all organisms and which sometimes contains operon structures in bacterial genomes. Gluconeogenesis is a synthesis pathway of glucose from noncarbohydrate precursors. It is essentially a reversal of glycolysis with minor variations of alternative paths.

Reactions:
  Glycerone phosphate <=> D-Glyceraldehyde 3-phosphate. D-Glyceraldehyde 3-phosphate <=> Glycerone phosphate (R01015, EC 5.3.1.1). Catalysed by triosephosphate isomerase (TIM): tpiA (ACHF1L_12430).
  D-Glyceraldehyde 3-phosphate <=> 3-Phospho-D-glyceroyl phosphate. D-Glyceraldehyde 3-phosphate + Orthophosphate + NAD+ <=> 3-Phospho-D-glyceroyl phosphate + NADH + H+ (R01061, EC 1.2.1.12). Catalysed by glyceraldehyde 3-phosphate dehydrogenase (phosphorylating): gap (ACHF1L_12440).
  Ethanol <=> Acetaldehyde. Ethanol + NAD+ <=> Acetaldehyde + NADH + H+ (R00754, EC 1.1.1.1). Catalysed by acetaldehyde dehydrogenase / alcohol dehydrogenase: adhE (ACHF1L_01615), adhE (ACHF1L_09360).
